Peptidoglycan recycling in Metapseudomonas lalkuanensis

Class: Cell wall biogenesis. Proteins placed by automatic annotation (unreviewed entries).

Member: anhydro-N-acetylmuramic acid kinase (EC 2.7.1.170). Genes: anmK (FXN65_02770, A0A5J6QIK5)
  1,6-anhydro-N-acetyl-beta-muramate + ATP + H2O = N-acetyl-D-muramate 6-phosphate + ADP + H(+) [RHEA:24952]
Member: UDP-N-acetylmuramate L-alanyl-gamma-D-glutamyl-meso-2,6-diaminoheptanedioate ligase (EC 6.3.2.45). Genes: mpl (FXN65_03535, A0A5J6QHZ7)
  UDP-N-acetyl-alpha-D-muramate + L-alanyl-gamma-D-glutamyl-meso-2,6-diaminopimelate + ATP = UDP-N-acetyl-alpha-D-muramoyl-L-alanyl-gamma-D-glutamyl-meso-2,6-diaminopimelate + ADP + phosphate + H(+) [RHEA:29563]
Other members. Genes: nagZ (FXN65_09860, A0A5J6QHX8)
